One subsystem of EMBL GEMs Bifidobacterium reuteri DSM 23975, a genome-scale metabolic model of Bifidobacterium reuteri DSM 23975: 24 reactions and 15 genes.
The model file names no subsystems; reactions are grouped by the subsystem or pathway that their identifiers have in BiGG, VMH, KEGG or MetaCyc, so a group may be only a fragment of its pathway.

- S-Adenosyl-L-homocysteine + H2O <-> Adenosine + L-Homocysteine in the cytosol. Adenosylhomocysteinase (EC 3.3.1.1), encoded by WP_044089157.1.
- L-Homocysteine + L-Serine -> L-Cystathionine + H2O in the cytosol. Cystathionine beta synthase (EC 4.2.1.22), encoded by WP_044089996.1.
- L-Cystathionine + H2O -> 2-Oxobutanoate + L-Cysteine + Ammonium in the cytosol. Cystathionine g lyase (EC 4.4.1.1), encoded by WP_044090049.1.
- L-Cysteine + O Acetyl L homoserine -> Acetate + L-Cystathionine + H+ in the cytosol. Metb1 (EC 2.5.1.48), encoded by WP_044090049.1.
- L-Cystathionine + H2O -> L-Homocysteine + Ammonium + Pyruvate in the cytosol. Cystathionine b-lyase (EC 4.4.1.8), encoded by WP_044088421.1 or WP_044090047.1 or WP_044090051.1.
- L-Homocysteine + S-Methyl-L-methionine -> H+ + 2 L-Methionine in the cytosol. Homocysteine Methyltransferase (EC 2.1.1.10), no gene assigned.
- ATP + H2O + L-Methionine -> S-Adenosyl-L-methionine + Phosphate + Diphosphate in the cytosol. Methionine adenosyltransferase (EC 2.5.1.6), encoded by WP_044088690.1 or WP_044090045.1.
- H2O + L-Methionine -> 2-Oxobutanoate + Ammonium + Methanethiol in the cytosol. Methionine g lyase (EC 4.4.1.11), encoded by WP_044089135.1.
- Hydrogen peroxide + L-Methionine -> H2O + L-Methionine Sulfoxide in the cytosol. Methionine oxidation (spontaneous), spontaneous (no gene).
- L-Methionine Sulfoxide + Reduced thioredoxin -> H2O + L-Methionine + Oxidized thioredoxin in the cytosol. L-methionine-S-oxide reductase (EC 1.8.4.14), encoded by WP_044089502.1.
- Hydrogen peroxide + L-Methionine -> H2O + L-methionine-R-sulfoxide in the cytosol. Methionine oxidation 2 (spontaneous), spontaneous (no gene).
- L-methionine-R-sulfoxide + Reduced thioredoxin -> H2O + L-Methionine + Oxidized thioredoxin in the cytosol. L-methionine-R-sulfoxide reductase (EC 1.8.4.14), encoded by WP_044089502.1.
- 5-Methyltetrahydrofolate + L-Homocysteine -> H+ + L-Methionine + 5,6,7,8-Tetrahydrofolate in the cytosol. Methionine synthase (EC 2.1.1.13), encoded by WP_044088282.1.
- 5-Methyltetrahydrofolate + L-Homocysteine -> L-Methionine + 5,6,7,8-Tetrahydrofolate in the cytosol. METS (EC 2.1.1.13), encoded by WP_044088282.1.
- L-Cysteine + O-Succinyl-L-homoserine -> L-Cystathionine + H+ + Succinate in the cytosol. O-succinylhomoserine lyase (L-cysteine) (EC 2.5.1.48), encoded by WP_044088407.1 or WP_044090049.1.
- S-Adenosyl-L-homocysteine + H2O -> Adenine + S-Ribosyl-L-homocysteine in the cytosol. S-adenosylhomocysteine nucleosidase (EC 3.2.2.9), encoded by WP_081886464.1.
- S-Ribosyl-L-homocysteine -> 4,5-dihydroxy-2,3-pentanedione + L-Homocysteine in the cytosol. S-ribosylhomocysteine cleavage enzyme (EC 4.4.1.21), encoded by WP_044089992.1.
- 4,5-dihydroxy-2,3-pentanedione -> (2R,4S)-2-methyl-2,4-dihydroxydihydrofuran-3-one in the cytosol. 4,5-dihydroxy-2,3-pentanedione cyclization (spontaneous), spontaneous (no gene).
- H2O + (2R,4S)-2-methyl-2,4-dihydroxydihydrofuran-3-one -> (2R,4S)-2-methyl-2,3,3,4-tetrahydroxytetrahydrofuran in the cytosol. (2R,4S)-2-methyl-2,3,3,4-tetrahydroxytetrahydrofuran synthesis (spontaneous), spontaneous (no gene).
- Acetyl-CoA + L-Homoserine <-> CoA + O Acetyl L homoserine in the cytosol. Homoserine O trans acetylase (EC 2.3.1.31), encoded by WP_044088407.1 or WP_044089383.1.
- Hydrogen sulfide + O Acetyl L homoserine -> Acetate + H+ + L-Homocysteine in the cytosol. O acetylhomoserine  thiol  lyase (EC 2.5.1.49), encoded by WP_044088407.1 or WP_044090047.1 or WP_044090049.1.
- L-Homoserine + Succinyl-CoA -> CoA + O-Succinyl-L-homoserine in the cytosol. Homoserine O-succinyltransferase (EC 2.3.1.46), encoded by WP_044089383.1.
- Hydrogen sulfide + O-Succinyl-L-homoserine -> H+ + L-Homocysteine + Succinate in the cytosol. O-succinylhomoserine lyase (H2S) (EC 2.5.1.48), encoded by WP_044088407.1 or WP_044090049.1.
- H2O + O-Succinyl-L-homoserine -> 2-Oxobutanoate + H+ + Ammonium + Succinate in the cytosol. O succinylhomoserine lyase  elimination   reversible (EC 4.2.99.9), encoded by WP_044089135.1 or WP_044090049.1.

Subsystem: Methionine Metabolism